Multi-process regulation > phosphatidylinositol and inositol phosphate system > degradation > 5-phosphatase activities > type-I inositol-polyphosphate 5-phosphatase
Ceratophyllum demersum, MapMan bin assignment (PLAZA 5.0)

Identifier: 27.5.2.4.1
Parent bin: Multi-process regulation > phosphatidylinositol and inositol phosphate system > degradation > 5-phosphatase activities

Genes assigned to this bin (9):
CDE08G1062, CDE07G1438, CDE09G1015, CDE10G1072, CDE04G1603, CDE10G1197, CDE12G0108, CDE07G1390, CDE10G0085
